argatroban pharmacodynamics pathway
Heterocephalus glaber, Rat Genome Database Pathway Ontology annotations

The pathway of argatroban-target interaction and of the biochemical or physiological responses to drug. The drug is a direct thrombin inhibitor. Genetic variations can cause differences in the response of the organism to the drug.

Identifier: PW:0002229
Parent terms: is a argatrobran drug pathway
Evidence codes: ISO sequence orthology

Genes annotated directly: ISO from SMPDB (20):
- Col1a1 (collagen type I alpha 1 chain)
- F10 (coagulation factor X)
- F11 (coagulation factor XI)
- F12 (coagulation factor XII)
- F13a1 (coagulation factor XIII A chain)
- F13b (coagulation factor XIII B chain)
- F2 (coagulation factor II, thrombin)
- F3 (coagulation factor III, tissue factor)
- F5 (coagulation factor V)
- F7 (coagulation factor VII)
- F8 (coagulation factor VIII)
- F9 (coagulation factor IX)
- Fga (fibrinogen alpha chain)
- Fgb (fibrinogen beta chain)
- Fgg (fibrinogen gamma chain)
- Ggcx (gamma-glutamyl carboxylase)
- Klkb1 (kallikrein B1)
- Plat (plasminogen activator, tissue type)
- Plg (plasminogen)
- Vkorc1 (vitamin K epoxide reductase complex subunit 1)
